Organism: Stomoxys calcitrans. Proteins placed by automatic annotation (unreviewed entries).

Sub-pathway: S-adenosyl-L-methionine from L-methionine
Step 1 of 1: methionine adenosyltransferase (EC 2.5.1.6). Genes: 106084809 (A0A1I8PNE2)
  L-methionine + ATP + H2O = S-adenosyl-L-methionine + phosphate + diphosphate [RHEA:21080]

Pathway: S-adenosyl-L-methionine biosynthesis (amino-acid biosynthesis) in Stomoxys calcitrans.
